# Protein translocation > chloroplast > thylakoid membrane SRP insertion system > membrane insertase (ALB3/ALB4)

Organism: Daucus carota
Source: MapMan bin assignment (PLAZA 5.0)

Genes assigned to this bin (3):
- DCAR_007029
- DCAR_018900
- DCAR_031174

Identifier: 23.1.7.5
Parent bin: Protein translocation > chloroplast > thylakoid membrane SRP insertion system
